Malonyl-CoA biosynthesis in Actinomyces weissii

Class: Lipid metabolism. Proteins placed by automatic annotation (unreviewed entries).

Other members. Genes: JG540_08235 (A0A7T7M989)
